Glycerolipid metabolism in Balaeniceps rex

Class: Lipid metabolism. Proteins placed by automatic annotation (unreviewed entries).

Member: diacylglycerol kinase (ATP) (EC 2.7.1.107). Genes: Dgkd (BALREX_R01367, A0A7L2U6L4)
  a 1,2-diacyl-sn-glycerol + ATP = a 1,2-diacyl-sn-glycero-3-phosphate + ADP + H(+) [RHEA:10272]
  1,2-di-(9Z-octadecenoyl)-sn-glycerol + ATP = 1,2-di-(9Z-octadecenoyl)-sn-glycero-3-phosphate + ADP + H(+) [RHEA:40327]
Member: diacylglycerol kinase (ATP) (EC 2.7.1.107). Genes: Dgkz (BALREX_R11298, A0A7L2UAS8)
  a 1,2-diacyl-sn-glycerol + ATP = a 1,2-diacyl-sn-glycero-3-phosphate + ADP + H(+) [RHEA:10272]
  1,2-di-(9Z-octadecenoyl)-sn-glycerol + ATP = 1,2-di-(9Z-octadecenoyl)-sn-glycero-3-phosphate + ADP + H(+) [RHEA:40327]
  1-octadecanoyl-2-(5Z,8Z,11Z,14Z-eicosatetraenoyl)-sn-glycerol + ATP = 1-octadecanoyl-2-(5Z,8Z,11Z,14Z-eicosatetraenoyl)-sn-glycero-3-phosphate + ADP + H(+) [RHEA:40323]
Member: diacylglycerol kinase (ATP) (EC 2.7.1.107). Genes: Dgkb (BALREX_R03277, A0A7L2UYF8)
  1,2-di-(9Z-octadecenoyl)-sn-glycerol + ATP = 1,2-di-(9Z-octadecenoyl)-sn-glycero-3-phosphate + ADP + H(+) [RHEA:40327]
  a 1,2-diacyl-sn-glycerol + ATP = a 1,2-diacyl-sn-glycero-3-phosphate + ADP + H(+) [RHEA:10272]
  1-octadecanoyl-2-(5Z,8Z,11Z,14Z-eicosatetraenoyl)-sn-glycerol + ATP = 1-octadecanoyl-2-(5Z,8Z,11Z,14Z-eicosatetraenoyl)-sn-glycero-3-phosphate + ADP + H(+) [RHEA:40323]
  1,2-didecanoyl-sn-glycerol + ATP = 1,2-didecanoyl-sn-glycero-3-phosphate + ADP + H(+) [RHEA:43428]
